Peptidoglycan biosynthesis in Blastopirellula retiformator

Class: Cell wall biogenesis. Proteins placed by automatic annotation (unreviewed entries).

Member: UDP-N-acetylmuramate dehydrogenase (EC 1.3.1.98). Genes: murB (Enr8_18980, A0A5C5V9E4)
  UDP-N-acetyl-alpha-D-muramate + NADP(+) = UDP-N-acetyl-3-O-(1-carboxyvinyl)-alpha-D-glucosamine + NADPH + H(+) [RHEA:12248]
Other members. Genes: Enr8_16300 (A0A5C5V6T3), ykuD (Enr8_05310, A0A5C5VLE0)
